Organism: Nocardiopsis metallicus. Proteins placed by automatic annotation (unreviewed entries).

Member: anhydro-N-acetylmuramic acid kinase (EC 2.7.1.170). Genes: anmK (HNR07_003498, A0A840WH81)
  1,6-anhydro-N-acetyl-beta-muramate + ATP + H2O = N-acetyl-D-muramate 6-phosphate + ADP + H(+) [RHEA:24952]

Pathway: peptidoglycan recycling (cell wall biogenesis) in Nocardiopsis metallicus.
